7-cyano-7-deazaguanine biosynthesis in Aggregatimonas sangjinii

Class: Purine metabolism. Proteins placed by automatic annotation (unreviewed entries).

Member: 6-carboxytetrahydropterin synthase (EC 4.1.2.50). Genes: FGM00_03640 (A0A5B7SL28), FGM00_18620 (A0A5B7SXL0)
  7,8-dihydroneopterin 3'-triphosphate + H2O = 6-carboxy-5,6,7,8-tetrahydropterin + triphosphate + acetaldehyde + 2 H(+) [RHEA:27966]
Member: 7-carboxy-7-deazaguanine synthase (EC 4.3.99.3). Genes: queE (FGM00_13115, A0A5B7SQV8)
  6-carboxy-5,6,7,8-tetrahydropterin + H(+) = 7-carboxy-7-carbaguanine + NH4(+) [RHEA:27974]
